glycine cleavage

Organism: Rhodobacter sphaeroides 2.4.1
Source: GCF_000012905Cyc 28.1 (computationally predicted pathway/genome database)

Reactions in order:
1. glycine + a [glycine-cleavage complex H protein] N6-[(R)-lipoyl]-L-lysine + H+ <=> a [glycine-cleavage complex H protein] N6-aminomethyldihydrolipoyl-L-lysine + CO2 (EC 1.4.4.2; GCVP-RXN)
   enzyme: glycine dehydrogenase, encoded by gcvP (RSP_2195)
   enzyme: putative aminomethyltransferase, tetrahydrofolate dependent, encoded by gcvT (RSP_2193)
   follows step 3
2. a [glycine-cleavage complex H protein] N6-aminomethyldihydrolipoyl-L-lysine + a tetrahydrofolate <=> a [glycine-cleavage complex H protein] N6-dihydrolipoyl-L-lysine + a 5,10-methylenetetrahydrofolate + ammonium (EC 2.1.2.10; GCVT-RXN)
   enzyme: putative aminomethyltransferase, tetrahydrofolate dependent, encoded by gcvT (RSP_2193)
   enzyme: putative sarcosine oxidase, alpha subunit, encoded by soxA (RSP_2689)
3. a [glycine-cleavage complex H protein] N6-dihydrolipoyl-L-lysine + NAD+ <=> a [glycine-cleavage complex H protein] N6-[(R)-lipoyl]-L-lysine + NADH + H+ (EC 1.8.1.4; RXN-8629)
   enzyme: Dihydrolipoamide dehydrogenase, encoded by RSP_0962
   enzyme: putative aminomethyltransferase, tetrahydrofolate dependent, encoded by gcvT (RSP_2193)
   enzyme: dihydrolipoamide dehydrogenase, encoded by RSP_2968

Genes (5): gcvP, gcvT, soxA, RSP_0962, RSP_2968

Identifier: GLYCLEAV-PWY
Synonyms: glycine cleavage system; glycine decarboxylase complex; gcv system; glycine cleavage complex
Pathway class: Glycine Degradation
Part of: glycine biosynthesis II
Evidence: computational
